Calvin-Benson-Bassham cycle

Organism: Chromochloris zofingiensis
Source: CzofingiensisCyc enzyme list, placed on PMN pathways by enzyme name (computationally predicted pathway/genome database)

Steps:
1. glycerone phosphate + D-glyceraldehyde 3-phosphate <=> β-D-fructofuranose 1,6-bisphosphate (EC 4.1.2.13; F16ALDOLASE-RXN)
   enzyme: fructose-bisphosphate aldolase, encoded by Cz05g37140, Cz03g06040, Cz03g06050, Cz03g13070, Cz06g07090
   follows step 9
2. β-D-fructofuranose 1,6-bisphosphate + H2O => β-D-fructofuranose 6-phosphate + phosphate (EC 3.1.3.11; F16BDEPHOS-RXN; location: periplasm (sensu Gram-negative Bacteria), cytosol)
   enzyme: fructose-1,6-bisphosphatase, encoded by Cz04g03070, Cz01g04250, Cz05g01180
3. β-D-fructofuranose 6-phosphate + D-glyceraldehyde 3-phosphate <=> D-erythrose 4-phosphate + D-xylulose 5-phosphate (EC 2.2.1.1; 2TRANSKETO-RXN)
   enzyme: transketolase, encoded by Cz03g04080
4. D-xylulose 5-phosphate <=> D-ribulose 5-phosphate (EC 5.1.3.1; RIBULP3EPIM-RXN)
   enzyme: ribulose-phosphate 3-epimerase, encoded by Cz14g07140, Cz05g11190, Cz04g31230
   follows step 12
5. D-ribulose 5-phosphate + ATP => H+ + D-ribulose-1,5-bisphosphate + ADP (EC 2.7.1.19; PHOSPHORIBULOKINASE-RXN)
   enzyme: phosphoribulokinase, encoded by Cz07g08080, Cz07g08090
   follows step 13
6. D-ribulose-1,5-bisphosphate + CO2 + H2O => 2 3-phospho-D-glycerate + 2 H+ (EC 4.1.1.39; RIBULOSE-BISPHOSPHATE-CARBOXYLASE-RXN)
   enzyme: ribulose bisphosphate carboxylase, encoded by Cz17g13100, CzCPg00360
7. 3-phospho-D-glycerate + ATP <=> 3-phospho-D-glyceroyl phosphate + ADP (EC 2.7.2.3; PHOSGLYPHOS-RXN)
   enzyme: phosphoglycerate kinase, encoded by Cz07g32010, Cz16g19260
8. 3-phospho-D-glyceroyl phosphate + NADPH + H+ => D-glyceraldehyde 3-phosphate + phosphate + NADP+ (EC 1.2.1.13; 1.2.1.13-RXN)
   enzyme: glyceraldehyde-3-phosphate dehydrogenase, encoded by Cz05g34160, Cz11g09290
9. D-glyceraldehyde 3-phosphate <=> glycerone phosphate (EC 5.3.1.1; TRIOSEPISOMERIZATION-RXN)
   enzyme: triose-phosphate isomerase, encoded by Cz06g17270
10. D-sedoheptulose 1,7-bisphosphate <=> glycerone phosphate + D-erythrose 4-phosphate (EC 4.1.2.13; SEDOBISALDOL-RXN)
   no enzyme is linked to this step in the database
11. H2O + D-sedoheptulose 1,7-bisphosphate => D-sedoheptulose 7-phosphate + phosphate (EC 3.1.3.37; SEDOHEPTULOSE-BISPHOSPHATASE-RXN)
   enzyme: sedoheptulose bisphosphatase, encoded by Cz01g42020, Cz03g37060
12. D-sedoheptulose 7-phosphate + D-glyceraldehyde 3-phosphate <=> D-ribose 5-phosphate + D-xylulose 5-phosphate (EC 2.2.1.1; 1TRANSKETO-RXN)
   enzyme: transketolase, encoded by Cz03g04080
13. D-ribose 5-phosphate <=> D-ribulose 5-phosphate (EC 5.3.1.6; RIB5PISOM-RXN)
   enzyme: ribose-5-phosphate isomerase, encoded by Cz09g17220, Cz01g08190, Cz05g13260

Genes (26): Cz05g37140, Cz03g06040, Cz03g06050, Cz03g13070, Cz06g07090, Cz04g03070, Cz01g04250, Cz05g01180, Cz03g04080, Cz14g07140, Cz05g11190, Cz04g31230, Cz07g08080, Cz07g08090, Cz17g13100, CzCPg00360, Cz07g32010, Cz16g19260, Cz05g34160, Cz11g09290, Cz06g17270, Cz01g42020, Cz03g37060, Cz09g17220, Cz01g08190, Cz05g13260

Identifier: CALVIN-PWY
Synonyms: photosynthetic dark reactions; photosynthetic CO2 fixation; reductive pentose phosphate pathway; Calvin cycle; photosynthesis - dark reaction; carbon fixation; Calvin-Benson cycle
Pathway class: Autotrophic CO2 Fixation; Sugar Biosynthesis
Part of: oxygenic photosynthesis
Evidence in the reference record: computational

Summary (from the reference record of this pathway):
General Information: Rubisco (ribulose bisphosphate carboxylase/oxygenase) is a bifunctional enzyme that catalyzes both the carboxylation and oxygenation of D-ribulose-1,5-bisphosphate (RuBP). The carboxylation process is generally known as CO2 fixation (this pathway) whereas the oxygenation process is known as photorespiration (photorespiration). This pathway is the only pathway in plants that can catalyze the net fixation of CO2. Indeed, globally through the action of the metabolic process, three molecules CO2 are combined along with one Pi into a three-carbon sugar phosphate (D-glyceraldehyde 3-phosphate and glycerone phosphate, which interconvert and are also known as triose-P). This cycle occurs in the stroma of the chloroplasts. It is composed of 13 reactions catalyzed by 11 enzymes. The pathway has three distinct phases: (i) one of the major steps of the pathway is the carboxylation of RuBP by Rubisco into two molecules of 3-phospho-D-glycerate; (ii) the reduction of 3-phospho-D-glycerate into triose-P; and (iii) the regeneration of the primary acceptor RuBP. As a result, it takes three turns of the cycle to generate one net molecule of triose-P. This triose-P can have several fates: it can be used (i) to generate more RuBP (five turns of the cycle will generate an additional RuBP molecule if triose-P is reinvested); (ii) to produce starch in the chloroplast (see starch biosynthesis); (iii) to produce sucrose (see PWYQT-4428); or (iv) to be converted into 3-phospho-D-glycerate, thereby generating ATP and reductant [NAD(P)H] (Note: the latter two conversions occur in the cytosol and require triose-P to be exported from the chloroplast via the phosphate translocator in exchange from Pi from the cytosol). The Calvin cycle has many regulatory points of control, some of which are reviewed in. Three factors will be noted here that determine the rate of cycling of the pathway: (i) the rate of utilization of triose-P for the synthesis of carbohydrates and other compounds, (ii) light by way of the electron transport at the level of the redox regulation by the thioredoxin system, the modulation of enzymatic activity by NADPH and ATP, and changes in stromal pH and Mg2+; and (iii) the regulation of Rubisco by CO2 (of which the regulation by CPDQT-10 is an element; see CA1P biosynthesis).
